Alanine, aspartate and glutamate metabolism in Planktothrix rubescens
Subsystem of Planktothrix_rubescens_NIVA-CYA_407_net_KBase_model (jackmeersman/ComputationalBiologyResearch), a genome-scale metabolic model of Planktothrix rubescens. It holds 17 reactions and 23 genes.
The model file names no subsystems; reactions are grouped by the subsystem or pathway that their identifiers have in BiGG, VMH, KEGG or MetaCyc, so a group may be only a fragment of its pathway.

reaction | equation | compartment | EC | gene rule | PMID
rxn00509_c0: Succinate-semialdehyde:NADP+ oxidoreductase | H2O + NADP + 4-Oxobutanoate -> NADPH + Succinate + 2 H+ | cytosol_0 | 1.2.1.16, 1.2.1.79 | kb|g.208432.CDS.1773 | -
rxn00503_c0: S 1 pyrroline 5 carboxylate NAD oxidoreductase | 2 H2O + NAD + 1-Pyrroline-5-carboxylate <-> NADH + L-Glutamate + H+ | cytosol_0 | 1.5.1.12 | kb|g.208432.CDS.4198 | -
rxn00555_c0: L glutamine D fructose 6 phosphate isomerase deaminating | L-Glutamine + D-fructose-6-phosphate <-> L-Glutamate + D-Glucosamine phosphate | cytosol_0 | 2.6.1.16 | kb|g.208432.CDS.616 | -
rxn00182_c0: L-Glutamate:NAD+ oxidoreductase (deaminating) | H2O + NAD + L-Glutamate <-> NADH + NH3 + 2-Oxoglutarate + H+ | cytosol_0 | 1.4.1.2, 1.4.1.3, 1.4.1.4 | kb|g.208432.CDS.1810 | -
rxn00184_c0: L-Glutamate:NADP+ oxidoreductase (deaminating) | H2O + NADP + L-Glutamate <-> NADPH + NH3 + 2-Oxoglutarate + H+ | cytosol_0 | 1.4.1.3, 1.4.1.4 | kb|g.208432.CDS.1810 | -
rxn00260_c0: L-Aspartate:2-oxoglutarate aminotransferase | 2-Oxoglutarate + L-Aspartate <-> L-Glutamate + Oxaloacetate | cytosol_0 | 2.6.1.1 | kb|g.208432.CDS.4481 or kb|g.208432.CDS.4478 or kb|g.208432.CDS.1844 or kb|g.208432.CDS.2523 or kb|g.208432.CDS.4037 | -
rxn00187_c0: L-Glutamate:ammonia ligase (ADP-forming) | ATP + NH3 + L-Glutamate -> ADP + Phosphate + L-Glutamine + H+ | cytosol_0 | 6.3.1.2 | kb|g.208432.CDS.3707 | -
rxn00416_c0: L-aspartate:L-glutamine amido-ligase (AMP-forming) | H2O + ATP + L-Aspartate + L-Glutamine -> PPi + AMP + L-Glutamate + 2 H+ + L-Asparagine | cytosol_0 | 6.3.5.4 | kb|g.208432.CDS.4549 | -
rxn00085_c0: L-Glutamate:NADP+ oxidoreductase (transaminating) | NADP + 2 L-Glutamate <-> NADPH + 2-Oxoglutarate + L-Glutamine + H+ | cytosol_0 | 1.4.1.13 | (kb|g.208432.CDS.2289) and (kb|g.208432.CDS.4766) | -
rxn00189_c0: L-Glutamine amidohydrolase | H2O + L-Glutamine -> NH3 + L-Glutamate | cytosol_0 | 3.5.1.2, 3.5.1.38, 6.3.5.4 | ((kb|g.208432.CDS.4608)) or ((kb|g.208432.CDS.4521)) | -
rxn00342_c0: L-Asparagine amidohydrolase | H2O + L-Asparagine -> NH3 + L-Aspartate | cytosol_0 | 3.5.1.1, 3.5.1.38 | kb|g.208432.CDS.2032 | -
rxn00262_c0: L-Aspartic acid:oxygen oxidoreductase (deaminating) | H2O + O2 + L-Aspartate -> NH3 + H2O2 + Oxaloacetate | cytosol_0 | 1.4.3.16, 1.4.3.2 | kb|g.208432.CDS.4676 or kb|g.208432.CDS.1302 | -
rxn01434_c0: L-Citrulline:L-aspartate ligase (AMP-forming) | ATP + L-Aspartate + Citrulline <-> PPi + AMP + 2 H+ + L-Argininosuccinate | cytosol_0 | 6.3.4.5 | kb|g.208432.CDS.2820 | -
rxn00802_c0: 2 Nomega L argininosuccinate arginine lyase fumarate forming | L-Argininosuccinate <-> L-Arginine + Fumarate | cytosol_0 | 4.3.2.1 | kb|g.208432.CDS.4702 or kb|g.208432.CDS.2122 | -
rxn00508_c0: Succinate-semialdehyde:NAD+ oxidoreductase | H2O + NAD + 4-Oxobutanoate -> NADH + Succinate + 2 H+ | cytosol_0 | 1.2.1.16, 1.2.1.24 | kb|g.208432.CDS.1773 | -
rxn00113_c0: Carbon dioxide ammonia ligase ADP forming carbamate phosphorylating | H2O + 2 ATP + CO2 + NH3 <-> 2 ADP + Phosphate + 3 H+ + Carbamoylphosphate | cytosol_0 | 6.3.4.16, 6.3.4.16- | kb|g.208432.CDS.1938 | -
rxn00278_c0: L-Alanine:NAD+ oxidoreductase (deaminating) | H2O + NAD + L-Alanine <-> NADH + NH3 + Pyruvate + H+ | cytosol_0 | 1.4.1.1 | kb|g.208432.CDS.3089 | -

Genes: kb|g.208432.CDS.1773, kb|g.208432.CDS.4676, kb|g.208432.CDS.1302, kb|g.208432.CDS.4549, kb|g.208432.CDS.4702, kb|g.208432.CDS.2122, kb|g.208432.CDS.616, kb|g.208432.CDS.4198, kb|g.208432.CDS.1810, kb|g.208432.CDS.3707, kb|g.208432.CDS.1938, kb|g.208432.CDS.4608, kb|g.208432.CDS.4521, kb|g.208432.CDS.3089, kb|g.208432.CDS.4481, kb|g.208432.CDS.4478, kb|g.208432.CDS.1844, kb|g.208432.CDS.2523, kb|g.208432.CDS.4037, kb|g.208432.CDS.2820, kb|g.208432.CDS.2289, kb|g.208432.CDS.4766, kb|g.208432.CDS.2032